Pathway: Riboflavin metabolism - Azospirillum ramasamyi
KEGG pathway azm00740
Organism: Azospirillum ramasamyi (Prokaryotes > Bacteria > Alphaproteobacteria > Azospirillum)
The steps and any description are KEGG's general ones. This genome's genes are matched to them by orthology.
Class: Metabolism > Metabolism of cofactors and vitamins

[Riboflavin biosynthesis, plants and bacteria, GTP => riboflavin/FMN/FAD (module M00125, partly present)]
(1) GTP => 2,5-Diamino-6-(5-phospho-D-ribosylamino)pyrimidin-4(3H)-one. GTP + 4 H2O <=> Formate + 2,5-Diamino-6-(5-phospho-D-ribosylamino)pyrimidin-4(3H)-one + 2 Orthophosphate (R00425, EC 3.5.4.25). Catalysed by GTP cyclohydrolase II: ribA (DM194_12645); 3,4-dihydroxy 2-butanone 4-phosphate synthase / GTP cyclohydrolase II: ribB (DM194_03260).
(2) 2,5-Diamino-6-(5-phospho-D-ribosylamino)pyrimidin-4(3H)-one => 5-Amino-6-(5'-phosphoribosylamino)uracil. 2,5-Diamino-6-(5-phospho-D-ribosylamino)pyrimidin-4(3H)-one + H2O <=> 5-Amino-6-(5'-phosphoribosylamino)uracil + Ammonia (R03459, EC 3.5.4.26). Catalysed by diaminohydroxyphosphoribosylaminopyrimidine deaminase / 5-amino-6-(5-phosphoribosylamino)uracil reductase: ribD (DM194_03270).
(3) 5-Amino-6-(5'-phosphoribosylamino)uracil => 5-Amino-6-(5'-phospho-D-ribitylamino)uracil. 5-Amino-6-(5'-phospho-D-ribitylamino)uracil + NADP+ <=> 5-Amino-6-(5'-phosphoribosylamino)uracil + NADPH + H+ (R03458, EC 1.1.1.193). Catalysed by diaminohydroxyphosphoribosylaminopyrimidine deaminase / 5-amino-6-(5-phosphoribosylamino)uracil reductase: ribD.
(4) 5-Amino-6-(5'-phospho-D-ribitylamino)uracil => 5-Amino-6-(1-D-ribitylamino)uracil. Reaction R07280. No gene is listed for this step.
(5) New starting compound: D-Ribulose 5-phosphate => L-3,4-Dihydroxybutan-2-one 4-phosphate. D-Ribulose 5-phosphate <=> L-3,4-Dihydroxybutan-2-one 4-phosphate + Formate (R07281, EC 4.1.99.12). Catalysed by 3,4-dihydroxy 2-butanone 4-phosphate synthase / GTP cyclohydrolase II: ribB.
(6) 5-Amino-6-(1-D-ribitylamino)uracil + L-3,4-Dihydroxybutan-2-one 4-phosphate => 6,7-Dimethyl-8-(D-ribityl)lumazine. 5-Amino-6-(1-D-ribitylamino)uracil + L-3,4-Dihydroxybutan-2-one 4-phosphate <=> 6,7-Dimethyl-8-(D-ribityl)lumazine + 2 H2O + Orthophosphate (R04457, EC 2.5.1.78). Catalysed by 6,7-dimethyl-8-ribityllumazine synthase: DM194_14555, DM194_03255.
(7) 6,7-Dimethyl-8-(D-ribityl)lumazine => Riboflavin. 2 6,7-Dimethyl-8-(D-ribityl)lumazine <=> Riboflavin + 5-Amino-6-(1-D-ribitylamino)uracil (R00066, EC 2.5.1.9). Catalysed by riboflavin synthase: DM194_03265.
(8) Riboflavin => FMN. ATP + Riboflavin <=> ADP + FMN (R00549, EC 2.7.1.26). Catalysed by riboflavin kinase / FMN adenylyltransferase: DM194_01800.
(9) FMN => FAD. ATP + FMN <=> Diphosphate + FAD (R00161, EC 2.7.7.2). Catalysed by riboflavin kinase / FMN adenylyltransferase: DM194_01800.

[Further reactions]
* FMN => Riboflavin. FMN + H2O <=> Riboflavin + Orthophosphate (R00548, EC 3.1.3.2). Catalysed by 4-phytase / acid phosphatase: DM194_22125.
* Reduced FMN => Dimethylbenzimidazole. Reduced FMN + Oxygen <=> Dimethylbenzimidazole + D-Erythrose 4-phosphate + H2O (R09083, EC 1.13.11.79). Catalysed by 5,6-dimethylbenzimidazole synthase: bluB (DM194_24320).
* Dimethylallyl phosphate + Reduced FMN => Prenylated FMNH2. Dimethylallyl phosphate + Reduced FMN <=> Prenylated FMNH2 + Orthophosphate (R11225, EC 2.5.1.129). Catalysed by flavin prenyltransferase: DM194_05470.
* Dimethylallyl diphosphate => Dimethylallyl phosphate. Dimethylallyl diphosphate + H2O <=> Dimethylallyl phosphate + Orthophosphate (R12896, EC 3.6.1.-). Catalysed by ADP-ribose diphosphatase: nudF (DM194_06115), DM194_05365, DM194_09440, DM194_27470.
